Organism: Xenopus tropicalis

Ligands in cell-cell communication lists:
1. efnb2: listed by ConnectomeDB2025; inferred from the human pair; PMID 15745950

Receptor: grm5